Clusters of the STRING functional association network
Organism: Roseburia intestinalis

Tetrapyrrole methylase, and Cobalamin biosynthesis: cbiT, cbiH, CUN27810.1, cbiF, cbiD
Cobalamin biosynthesis: cobQ, cobT, cobD, cobD_1, cobB_2
ABC transporter, BtuC-like, and Periplasmic binding protein: fhuD, yfhA_1, feuC, yusV_1, feuA, yusV_2, yfhA_2
Mixed, incl. ECF transporter, substrate-specific component, and ABC transporter, CbiO/EcfA subunit: bioY2, folT, panT, CUM96456.1, ecfA1_1, CUN02915.1, nikMN, hmpT, CUN10515.1, CUN13356.1, CUN13374.1, CUN13391.1, hypE, lrpC, patA_2, trmL, ecfA1_2, ecfA2, ecfT_1, thiT, bioY, ribU
Mixed, incl. ECF transporter, substrate-specific component, and ABC transporter, CbiO/EcfA subunit: bioY2, folT, panT, CUM96456.1, ecfA1_1, CUN02915.1, nikMN, ecfA1_2, ecfA2, ecfT_1, thiT, bioY, ribU
S1 domain, and ATP-dependent activity, acting on RNA: pnp, nnr, cshA, rng, nudF
BioY family, and ABC transporter, CbiO/EcfA subunit: bioY2, ecfA1_2, ecfA2, ecfT_1, bioY
Mixed, incl. G5 domain, and Dimeric alpha-beta barrel: CUN13391.1, hypE, lrpC, patA_2, trmL
Mixed, incl. Sulfur compound biosynthetic process, and ThiS family: thiC, thiD, codB, CUM82805.1, tenI, thiH_1, thiG, thiS, CUN18854.1, mnmE_1, thiH_2, bioB_1, CUN20190.1, CUN24718.1, thiM, thiE, CUN24743.1, yncA, corA_1, bioB_2, bioD1, bioA, CUN28377.1
Thiamine biosynthetic process, and ThiS family: thiC, thiD, codB, CUM82805.1, tenI, thiH_1, thiG, thiS, thiM, thiE, CUN24743.1
Thiamine biosynthetic process, and Pyrimidine-containing compound transmembrane transport: thiD, codB, CUM82805.1, thiM, thiE, CUN24743.1
Thiamine diphosphate metabolic process, and ThiS family: thiC, tenI, thiH_1, thiG, thiS
Biotin and Thiamin Synthesis associated domain, and Iron hydrogenase: CUN18854.1, mnmE_1, thiH_2, bioB_1, CUN20190.1
Mixed, incl. Sulfur metabolism, and Prosthetic group metabolic process: CUM75722.1, cutS, hcrA, CUM75790.1, CUM80617.1, moaC, mog, yedF, iscS_2, selD, CUM80764.1, CUM80780.1, CUM80795.1, moaA, CUM80832.1, CUM80850.1, modA, modB, fbpC2_1, yqeC, CUM89867.1, puuR, potA_2, potB, ydcV, potD, CUN10625.1, CUN10641.1, CUN10657.1, CUN10672.1, CUN10689.1, CUN10706.1, CUN10721.1, CUN10743.1, sbp, cysW_1, cysW_2, cysA, nadB_2, CUN13004.1, cysD, cysN, mobA_1, mdeA_1, dsvB, CUN17604.1, thiS-2, moeZ, mec, sufS, sufB, lptB_2, CUN23056.1
Mixed, incl. Sulfur metabolism, and Polyamine transport: puuR, potA_2, potB, ydcV, potD, CUN10625.1, CUN10641.1, CUN10657.1, CUN10672.1, CUN10689.1, CUN10706.1, CUN10721.1, CUN10743.1, sbp, cysW_1, cysW_2, cysA, nadB_2, CUN13004.1, cysD, cysN, mdeA_1, dsvB, CUN17604.1, thiS-2, moeZ, mec
Mixed, incl. Sulfur metabolism, and ThiF family: sbp, cysW_1, cysW_2, cysA, nadB_2, CUN13004.1, cysD, cysN, mdeA_1, dsvB, CUN17604.1, thiS-2, moeZ, mec
Sulfur metabolism: sbp, cysW_1, cysW_2, cysA, cysD, cysN
Aminoacyl-tRNA biosynthesis: glnS, pheS, pheT, trpS2, hisS, aspS, engD, metG_1, leuS, pyrG, asnS_1, ileS, valS, argS, proS_1, gltX, serS, metG_2, proS_2, asnS_2, gatA_2, gatB
Mixed, incl. Heme, and ThiF family: dsvB, CUN17604.1, thiS-2, moeZ, mec
tRNA aminoacylation for protein translation: glnS, pheS, pheT, trpS2, engD, metG_1, leuS, pyrG, asnS_1, ileS, valS, argS, proS_1, gltX, serS, metG_2, proS_2
Mixed, incl. Polyamine transport, and Protein of unknown function DUF368: puuR, potA_2, potB, ydcV, potD, CUN10625.1, CUN10641.1, CUN10657.1, CUN10672.1, CUN10689.1, CUN10706.1, CUN10721.1, CUN10743.1
Mixed, incl. Protein of unknown function DUF368, and Fusaric acid resistance protein-like: CUN10625.1, CUN10641.1, CUN10657.1, CUN10672.1, CUN10689.1
Polyamine transport, and ABC-type polyamine transporter activity: puuR, potA_2, potB, ydcV, potD
tRNA aminoacylation for protein translation: glnS, metG_1, leuS, asnS_1, ileS, argS, proS_1, gltX, metG_2, proS_2
Mixed, incl. Prosthetic group metabolic process, and Oxidoreductase activity, acting on CH or CH2 groups, NAD or NADP as acceptor: CUM75722.1, cutS, hcrA, CUM75790.1, moaC, mog, yedF, iscS_2, selD, CUM80764.1, CUM80780.1, CUM80795.1, moaA, CUM80832.1, CUM80850.1, modA, modB, fbpC2_1, yqeC, CUM89867.1, mobA_1, sufS, sufB, lptB_2, CUN23056.1
Mixed, incl. Prosthetic group metabolic process, and Oxidoreductase activity, acting on CH or CH2 groups, NAD or NADP as acceptor: CUM75722.1, cutS, hcrA, CUM75790.1, moaC, mog, yedF, iscS_2, selD, CUM80764.1, CUM80780.1, CUM80795.1, moaA, CUM80832.1, CUM80850.1, modA, modB, fbpC2_1, yqeC, mobA_1
Mixed, incl. Prosthetic group metabolic process, and Molybdate ion transport: moaC, mog, yedF, iscS_2, selD, CUM80764.1, CUM80795.1, moaA, CUM80832.1, modA, modB, fbpC2_1, mobA_1
Prosthetic group metabolic process: moaC, mog, CUM80795.1, moaA, CUM80832.1
Alkaloid metabolic process, and Hypoxanthine metabolic process: CUM75722.1, cutS, hcrA, CUM75790.1, yqeC
Aminoacyl-tRNA synthetase, class Ia, anticodon-binding: metG_1, leuS, ileS, argS, gltX
Mixed, incl. SseB protein N-terminal domain, and Aminotransferase class-V: CUM89867.1, sufS, sufB, lptB_2, CUN23056.1
Mixed, incl. NMT1/THI5 like, and Atrazine degradation: CUN11973.1, CUN11986.1, Int-Tn_3, ssuC_1, CUN12028.1, CUN12043.1, CUN12070.1, CUN15378.1, CUN15396.1, rutB, ssuA_1, CUN15448.1, CUN15464.1, CUN15480.1, accA1, gatA_1, ssuA_2, ssuC_2, ssuB_1, CUN30034.1, ssuB_2
Mixed, incl. NMT1/THI5 like, and Atrazine degradation: ssuC_1, CUN12028.1, ssuA_1, CUN15464.1, CUN15480.1, accA1, gatA_1, ssuA_2, ssuC_2, ssuB_1, CUN30034.1, ssuB_2
Atrazine degradation, and Domain of unknown function DUF1989: CUN15464.1, CUN15480.1, accA1, gatA_1, ssuA_2
Mixed, incl. SinI-like, DNA-binding domain, and Integrase/recombinase, N-terminal: CUN11973.1, CUN11986.1, Int-Tn_3, CUN12043.1, CUN12070.1
Mostly uncharacterized, incl. Dephosphorylation, and DDE transposase sub-family: CUM78790.1, CUM78805.1, CUM83614.1, CUM83630.1, yjiA_1, CUM83665.1, CUM84412.1, CUM84435.1, CUM84457.1, CUM84474.1, perR, rbr3A, CUM98710.1, CUM98727.1, ypwA, CUM98781.1, flr_2, metF_2, CUN04457.1, lytM, CUN12374.1, CUN12395.1, ybaK, CUN13191.1, CUN14769.1, CUN19182.1, CUN20547.1, CUN24298.1, suhB, CUN24319.1, CUN24375.1, CUN24383.1, CUN24391.1, CUN24398.1, CUN24413.1, yrdA, gph, CUN28604.1, CUN32241.1, CUN32799.1, CUN32801.1, CUN32804.1
Mixed, incl. Glyoxylate and dicarboxylate metabolism, and Protein of unknown function DUF1275: CUM78790.1, CUM78805.1, CUM83614.1, CUM83630.1, yjiA_1, CUM83665.1, CUM84412.1, CUM84435.1, CUM84457.1, CUM84474.1, perR, rbr3A, CUM98710.1, CUM98727.1, ypwA, CUM98781.1, flr_2, CUN04457.1, lytM, CUN12374.1, CUN12395.1, ybaK, CUN13191.1, CUN14769.1, CUN19182.1, CUN20547.1, gph, CUN32241.1
Mixed, incl. Protein of unknown function DUF1275, and Response to pH: CUM78790.1, CUM78805.1, CUM83614.1, CUM83630.1, yjiA_1, CUM83665.1, perR, rbr3A, CUN04457.1, lytM, CUN12374.1, CUN12395.1, ybaK, CUN13191.1, CUN14769.1, CUN19182.1
CobW/HypB/UreG, nucleotide-binding domain, and NagB/RpiA transferase-like: CUM83614.1, CUM83630.1, yjiA_1, CUM83665.1, CUN19182.1
Mixed, incl. Protein of unknown function DUF1275, and G5 domain: CUM78790.1, CUM78805.1, lytM, CUN12374.1, CUN12395.1, ybaK, CUN13191.1
